RNA polymerase - Drepanopeziza brunnea
KEGG pathway mbe03020
Organism: Drepanopeziza brunnea (Eukaryotes > Fungi > Ascomycetes > Leotiomycetes)
Genes are placed on KEGG's reference pathway by orthology. The organism may not use every step.
Class: Genetic Information Processing > Transcription

## Genes
  MBM_09577: DNA-directed RNA polymerase I subunit RPA1 [K02999; EC 2.7.7.6]
  MBM_00754: DNA-directed RNA polymerase I subunit RPA12 [K03000]
  MBM_01262: RNA polymerase Rpb2 [K03002; EC 2.7.7.6]
  MBM_02174: DNA-directed RNA polymerase I subunit RPA43 [K03004]
  MBM_07095: DNA-directed RNA polymerase I subunit RPA49 [K03005]
  MBM_03515: DNA-directed RNA polymerase 2 largest subunit [K03006; EC 2.7.7.6]
  MBM_03528: DNA-directed RNA polymerase N/8 kDa subunit [K03007]
  MBM_07778: DNA-directed RNA polymerase II [K03008]
  MBM_05787: putative transcription activator [K03009]
  MBM_04681: DNA-directed RNA polymerase II subunit RPB2 [K03010; EC 2.7.7.6]
  MBM_09032: RNA polymerase II subunit 3 [K03011]
  MBM_00072: RNA polymerase Rpb4 family protein [K03012]
  MBM_01719: RNA polymerase subunit [K03013]
  MBM_09927: DNA-directed RNA polymerases I, II, and III [K03014]
  MBM_02331: RNA polymerase Rpb7-like domain-containing protein [K03015]
  MBM_06705: RNA polymerase Rpb8 [K03016]
  MBM_09129: DNA-directed RNA polymerase II subunit RPB9 [K03017]
  MBM_05061: DNA-directed RNA polymerase III [K03018; EC 2.7.7.6]
  MBM_09616: DNA-directed RNA polymerase III subunit RPC11 [K03019]
  MBM_03627: DNA-directed RNA polymerases I and III subunit RPAC2 [K03020]
  MBM_05518: DNA-directed RNA polymerase III polypeptide [K03021; EC 2.7.7.6]
  MBM_02251: DNA-directed RNA polymerase III subunit RPC8 [K03022]
  MBM_00090: DNA-directed RNA polymerase III subunit RPC3 [K03023]
  MBM_05257: DNA-directed RNA polymerase III subunit RPC7 [K03024]
  MBM_03377: DNA-directed RNA polymerase III subunit RPC6 [K03025]
  MBM_03817: DNA-directed RNA polymerase III subunit RPC4 [K03026]
  MBM_02446: DNA-directed RNA polymerases I and III subunit RPAC1 [K03027]
  MBM_03261: DNA-directed RNA polymerase III subunit RPC5 [K14721]
  MBM_04091: DNA-directed RNA polymerase III subunit RPC9 [K25304]
